Organism: Lonicera japonica
Source: MapMan bin assignment (PLAZA 5.0)

Genes assigned to this bin (2):
- Lj2C655T2
- Lj2C684T3

MapMan bin: Nucleotide metabolism > pyrimidines > catabolism > pseudouridine catabolic pathway > pseudouridine monophosphate glycosylase (PUMY)
Identifier: 6.2.4.7.2
Parent bin: Nucleotide metabolism > pyrimidines > catabolism > pseudouridine catabolic pathway
